Proline degradation in Gemmata obscuriglobus DSM 5831

Genome GCF_003149495.1 (Planctomycetota); 2 of 2 orthologous groups present.

- AdhE, Succinate-semialdehyde dehydrogenase (COG1012; EC 1.2.1.16): C1280_RS00955 (WP_010046869.1, 1018 aa), C1280_RS02720 (WP_109570760.1, 494 aa), C1280_RS13595 (WP_109570999.1, 486 aa), C1280_RS15495 (WP_010040039.1, 478 aa), C1280_RS26045 (WP_010034539.1, 494 aa), C1280_RS35685 (WP_010039505.1, 501 aa)
  (1) succinate semialdehyde + NADP(+) + H2O = succinate + NADPH + 2 H(+). (2) succinate semialdehyde + NAD(+) + H2O = succinate + NADH + 2 H(+)
- PutA, Proline dehydrogenase (COG0506; EC 1.5.5.2): C1280_RS00955 (WP_010046869.1, 1018 aa)
  L-proline + a quinone = (S)-1-pyrroline-5-carboxylate + a quinol + H(+)
